L-arginine biosynthesis in Lichtheimia corymbifera JMRC:FSU:9682

Class: Amino-acid biosynthesis. Proteins placed by automatic annotation (unreviewed entries).

Sub-pathway: N(2)-acetyl-L-ornithine from L-glutamate
Step 1 of 4: amino-acid N-acetyltransferase (EC 2.3.1.1). Genes: LCOR_00696.1 (A0A068RG15)
  L-glutamate + acetyl-CoA = N-acetyl-L-glutamate + CoA + H(+) [RHEA:24292]
Step 1 of 4: amino-acid N-acetyltransferase (EC 2.3.1.1); glutamate N-acetyltransferase (EC 2.3.1.35). Genes: LCOR_01262.1 (A0A068RIL5)
  L-glutamate + acetyl-CoA = N-acetyl-L-glutamate + CoA + H(+) [RHEA:24292]
  N(2)-acetyl-L-ornithine + L-glutamate = N-acetyl-L-glutamate + L-ornithine [RHEA:15349]

Not placed at a step:
Other members. Genes: LCOR_00358.1 (A0A068RG34), LCOR_00696.1 (A0A068RH09), LCOR_01027.1 (A0A068RH17), LCOR_02505.1 (A0A068RPA3)
